Glycerophospholipid metabolism in Staphylococcus argensis

Class: Membrane lipid metabolism. Proteins placed by automatic annotation (unreviewed entries).

Member: glycerol-3-phosphate dehydrogenase [NAD(P)(+)] (EC 1.1.1.94); glycerol-3-phosphate dehydrogenase (NAD(+)) (EC 1.1.1.8). Genes: gpsA (CD039_04470, A0A2K4FFC4)
  sn-glycerol 3-phosphate + NAD(+) = dihydroxyacetone phosphate + NADH + H(+) [RHEA:11092]
  sn-glycerol 3-phosphate + NADP(+) = dihydroxyacetone phosphate + NADPH + H(+) [RHEA:11096]
Member: heptaprenylglyceryl phosphate synthase (EC 2.5.1.n9). Genes: pcrB (CD039_06550, A0A2K4FCW9)
  sn-glycerol 1-phosphate + all-trans-heptaprenyl diphosphate = 3-heptaprenyl-sn-glycero-1-phosphate + diphosphate [RHEA:33495]
